Organism: Arabidopsis thaliana
Source: MapMan bin assignment (MapMan store resource 532)

Genes assigned to this bin (2):
- AT3G16510 (Calcium-dependent lipid-binding (CaLB domain) family protein)
- SRC2 (soybean gene regulated by cold-2)

MapMan bin: Cytoskeleton organisation > endoplasmic reticulum-cytoskeleton-plasma membrane interface > ER-anchored membrane contact site protein (SRC2)
Identifier: 20.7.2
Parent bin: Cytoskeleton organisation > endoplasmic reticulum-cytoskeleton-plasma membrane interface
